# Vesicle trafficking > Golgi-ER retrograde trafficking > Coat protein I (COPI) coatomer machinery > coat protein complex > cargo adaptor F-subcomplex > subunit gamma

Organism: Brachypodium distachyon
Source: MapMan bin assignment (PLAZA 5.0)

Genes assigned to this bin (2):
- LOC100836494 (coatomer subunit gamma-1)
- LOC100839936 (coatomer subunit gamma-2)

Identifier: 22.2.1.1.4.2
Parent bin: Vesicle trafficking > Golgi-ER retrograde trafficking > Coat protein I (COPI) coatomer machinery > coat protein complex > cargo adaptor F-subcomplex
